# Arginine biosynthesis - Vogesella sp. XCS3
KEGG pathway vox00220
Organism: Vogesella sp. XCS3 (Prokaryotes > Bacteria > Betaproteobacteria > Vogesella)
Genes are placed on KEGG's reference pathway by orthology. The organism may not use every step.
Only part of this genome's gene assignments is listed here.
Class: Metabolism > Amino acid metabolism

Ornithine biosynthesis, glutamate => ornithine (module M00028, partly present):
1) L-Glutamate => N-Acetyl-L-glutamate. Acetyl-CoA + L-Glutamate <=> CoA + N-Acetyl-L-glutamate (R00259, EC 2.3.1.1). Catalysed by glutamate N-acetyltransferase / amino-acid N-acetyltransferase: argJ (LCH97_16650); amino-acid N-acetyltransferase: argA (LCH97_08685).
2) N-Acetyl-L-glutamate => N-Acetyl-L-glutamate 5-phosphate. ATP + N-Acetyl-L-glutamate <=> ADP + N-Acetyl-L-glutamate 5-phosphate (R02649, EC 2.7.2.8). Catalysed by acetylglutamate kinase: argB (LCH97_10160).
3) N-Acetyl-L-glutamate 5-phosphate => N-Acetyl-L-glutamate 5-semialdehyde. N-Acetyl-L-glutamate 5-semialdehyde + Orthophosphate + NADP+ <=> N-Acetyl-L-glutamate 5-phosphate + NADPH + H+ (R03443, EC 1.2.1.38). Catalysed by N-acetyl-gamma-glutamyl-phosphate reductase: argC (LCH97_15765).
4) N-Acetyl-L-glutamate 5-semialdehyde => N-Acetylornithine. Reaction R02283.
5) N-Acetylornithine => L-Ornithine. N-Acetylornithine + H2O <=> Acetate + L-Ornithine (R00669, EC 3.5.1.16). Catalysed by acetylornithine deacetylase: argE (LCH97_02980). Alternatively: N-Acetylornithine + L-Glutamate <=> L-Ornithine + N-Acetyl-L-glutamate (R02282, EC 2.3.1.35). Catalysed by glutamate N-acetyltransferase / amino-acid N-acetyltransferase: argJ.

Ornithine-ammonia cycle (module M00978, partly present):
1) Ammonia => L-Glutamine. Reaction R00253.
2) L-Glutamine => Carbamoyl phosphate. 2 ATP + L-Glutamine + HCO3- + H2O <=> 2 ADP + Orthophosphate + L-Glutamate + Carbamoyl phosphate (R00575, EC 6.3.5.5). Catalysed by carbamoyl-phosphate synthase large subunit: carB (LCH97_09550); carbamoyl-phosphate synthase small subunit: carA (LCH97_09560).
3) Carbamoyl phosphate => L-Citrulline. Carbamoyl phosphate + L-Ornithine <=> Orthophosphate + L-Citrulline (R01398, EC 2.1.3.3). Catalysed by ornithine carbamoyltransferase: argF (LCH97_03450).
4) L-Citrulline => N-(L-Arginino)succinate. Reaction R01954.
5) N-(L-Arginino)succinate => L-Arginine. N-(L-Arginino)succinate <=> Fumarate + L-Arginine (R01086, EC 4.3.2.1). Catalysed by argininosuccinate lyase: argH (LCH97_13485).
6) L-Arginine => CO2 + Ammonia. Reaction R13308.

Further reactions:
N-Acetyl-L-citrulline => L-Citrulline. N-Acetyl-L-citrulline + H2O <=> Acetate + L-Citrulline (R09107, EC 3.5.1.16). Catalysed by acetylornithine deacetylase: argE.
L-Glutamate <=> Ammonia. L-Glutamate + NAD+ + H2O <=> 2-Oxoglutarate + Ammonia + NADH + H+ (R00243, EC 1.4.1.2). Catalysed by glutamate dehydrogenase: LCH97_06745.
L-Glutamine => Ammonia. L-Glutamine + H2O <=> L-Glutamate + Ammonia (R00256, EC 6.3.5.5). Catalysed by carbamoyl-phosphate synthase large subunit: carB; carbamoyl-phosphate synthase small subunit: carA.
Urea => Ammonia + HCO3-. Urea + 2 H2O <=> HCO3- + 2 Ammonia (R13420, EC 3.5.1.5). Catalysed by urease subunit alpha: ureC (LCH97_01080); urease subunit beta: LCH97_01075.
